Methylglyoxal degradation in Astyanax mexicanus

Class: Secondary metabolite metabolism. Proteins placed by automatic annotation (unreviewed entries).

Sub-pathway: (R)-lactate from methylglyoxal
Step 1 of 2: lactoylglutathione lyase (EC 4.4.1.5). Genes: ENSAMXG00000003384.2 (W5K795)
  (R)-S-lactoylglutathione = methylglyoxal + glutathione [RHEA:19069]
